Regulon: Bostr.4825s0008 targets
Species: Boechera stricta
Database: PlantRegMap
Method: promoter motif matches that lie in conserved elements or pass the FunTFBS conservation filter

Targets with a functional binding site (FunTFBS) (56):
Bostr.0568s0124, Bostr.0568s0464, Bostr.0597s0011, Bostr.10273s0484, Bostr.13129s0448, Bostr.13158s0171, Bostr.13671s0006, Bostr.13671s0191, Bostr.15774s0121, Bostr.18351s0036, Bostr.19424s0088, Bostr.19424s0121, Bostr.19424s0169, Bostr.21942s0014, Bostr.23794s0052, Bostr.23794s0278, Bostr.23794s0386, Bostr.23794s0587, Bostr.23794s0862, Bostr.24513s0019, Bostr.25219s0218, Bostr.25993s0060, Bostr.25993s0076, Bostr.25993s0146, Bostr.25993s0233,
Bostr.25993s0243, Bostr.25993s0511, Bostr.25993s0512, Bostr.26326s0126, Bostr.26527s0281, Bostr.26675s0243, Bostr.26675s0273, Bostr.26833s0015, Bostr.26833s0407, Bostr.27895s0042, Bostr.27991s0146, Bostr.2902s0092, Bostr.29344s0005, Bostr.29514s0017, Bostr.30275s0127, Bostr.30275s0337, Bostr.3148s0003, Bostr.3148s0169, Bostr.3148s0213, Bostr.3640s0002, Bostr.3751s0011, Bostr.6758s0010, Bostr.6773s0003, Bostr.6864s0229, Bostr.7200s0122,
Bostr.7200s0192, Bostr.7867s0073, Bostr.7867s0218, Bostr.7867s0250, Bostr.7867s1456, Bostr.8819s0174

Targets with a motif in a conserved element (442):
Bostr.0124s0048, Bostr.0124s0054, Bostr.0142s0003, Bostr.0556s0078, Bostr.0556s0138, Bostr.0556s0139, Bostr.0556s0185, Bostr.0556s0250, Bostr.0556s0292, Bostr.0556s0319, Bostr.0556s0338, Bostr.0556s0478, Bostr.0556s0523, Bostr.0556s0585, Bostr.0556s0587, Bostr.0556s0720, Bostr.0556s0760, Bostr.0568s0023, Bostr.0568s0024, Bostr.0568s0133, Bostr.0568s0171, Bostr.0568s0240, Bostr.0568s0254, Bostr.0568s0258, Bostr.0568s0274,
Bostr.0568s0280, Bostr.0568s0496, Bostr.0568s0526, Bostr.0568s0559, Bostr.0597s0019, Bostr.0697s0010, Bostr.0697s0054, Bostr.0697s0069, Bostr.0697s0071, Bostr.0697s0120, Bostr.10040s0135, Bostr.10040s0157, Bostr.10040s0299, Bostr.10273s0014, Bostr.10273s0132, Bostr.10273s0142, Bostr.10273s0341, Bostr.10273s0396, Bostr.10273s0464, Bostr.10689s0087, Bostr.11568s0011, Bostr.11568s0051, Bostr.12302s0006, Bostr.12302s0007, Bostr.12302s0048,
Bostr.12302s0049, Bostr.12659s0010, Bostr.12659s0094, Bostr.12659s0100, Bostr.12659s0125, Bostr.12659s0219, Bostr.12659s0261, Bostr.12659s0288, Bostr.12659s0367, Bostr.12659s0373, Bostr.12659s0374, Bostr.13129s0007, Bostr.13129s0155, Bostr.13129s0214, Bostr.13129s0293, Bostr.13129s0410, Bostr.13129s0419, Bostr.13129s0425, Bostr.13129s0508, Bostr.13158s0132, Bostr.13158s0152, Bostr.13158s0284, Bostr.13175s0035, Bostr.13208s0043, Bostr.13208s0045,
Bostr.13218s0001, Bostr.13404s0056, Bostr.13553s0001, Bostr.13671s0007, Bostr.13671s0075, Bostr.13671s0086, Bostr.13671s0233, Bostr.13671s0278, Bostr.13671s0298, Bostr.13671s0306, Bostr.13671s0368, Bostr.13671s0408, Bostr.1460s0001, Bostr.1460s0003, Bostr.1460s0129, Bostr.1460s0145, Bostr.1460s0193, Bostr.1460s0213, Bostr.15697s0070, Bostr.15697s0185, Bostr.15697s0189, Bostr.15697s0218, Bostr.15697s0245, Bostr.15697s0258, Bostr.15697s0342,
Bostr.15697s0345, Bostr.15697s0398, Bostr.15697s0456, Bostr.15774s0078, Bostr.15774s0114, Bostr.15774s0140, Bostr.15774s0157, Bostr.15774s0233, Bostr.15774s0332, Bostr.18351s0132, Bostr.18351s0133, Bostr.18351s0177, Bostr.18351s0240, Bostr.18351s0276, Bostr.18351s0283, Bostr.18351s0331, Bostr.18351s0418, Bostr.18351s0420, Bostr.18473s0090, Bostr.18473s0099, Bostr.18473s0161, Bostr.18473s0202, Bostr.18473s0226, Bostr.18473s0241, Bostr.18473s0293,
Bostr.18473s0294, Bostr.18473s0348, Bostr.19046s0026, Bostr.19046s0027, Bostr.19424s0018, Bostr.19424s0111, Bostr.19424s0209, Bostr.19424s0262, Bostr.19424s0282, Bostr.19424s0311, Bostr.19424s0379, Bostr.19424s0424, Bostr.19424s0449, Bostr.19424s0486, Bostr.19424s0567, Bostr.19424s0569, Bostr.19424s0624, Bostr.19424s0710, Bostr.19424s0762, Bostr.19424s0782, Bostr.19424s0822, Bostr.19424s0824, Bostr.19424s0866, Bostr.19424s0876, Bostr.19424s0954,
Bostr.19424s0988, Bostr.19424s1010, Bostr.19424s1011, Bostr.19424s1054, Bostr.19424s1102, Bostr.20055s0038, Bostr.20129s0046, Bostr.20129s0069, Bostr.20129s0070, Bostr.20129s0130, Bostr.20129s0152, Bostr.20129s0212, Bostr.20129s0239, Bostr.20129s0315, Bostr.20129s0365, Bostr.20129s0514, Bostr.20129s0535, Bostr.20129s0536, Bostr.2021s0033, Bostr.2021s0043, Bostr.2021s0102, Bostr.20332s0005, Bostr.20903s0166, Bostr.20903s0185, Bostr.2128s0103,
Bostr.2128s0151, Bostr.21942s0009, Bostr.21942s0013, Bostr.2199s0046, Bostr.22157s0005, Bostr.22157s0066, Bostr.22157s0106, Bostr.22252s0040, Bostr.22252s0041, Bostr.22252s0080, Bostr.22252s0081, Bostr.22252s0146, Bostr.22252s0189, Bostr.22252s0195, Bostr.22252s0207, Bostr.22252s0321, Bostr.22252s0323, Bostr.22495s0006, Bostr.23794s0014, Bostr.23794s0024, Bostr.23794s0030, Bostr.23794s0121, Bostr.23794s0185, Bostr.23794s0200, Bostr.23794s0218,
Bostr.23794s0294, Bostr.23794s0387, Bostr.23794s0406, Bostr.23794s0424, Bostr.23794s0436, Bostr.23794s0501, Bostr.23794s0502, Bostr.23794s0580, Bostr.23794s0597, Bostr.23794s0598, Bostr.23794s0599, Bostr.23794s0710, Bostr.23794s0711, Bostr.23794s0779, Bostr.23794s0803, Bostr.23794s0837, Bostr.23794s0856, Bostr.23794s0857, Bostr.23997s0004, Bostr.24399s0063, Bostr.24513s0051, Bostr.24513s0146, Bostr.24513s0213, Bostr.24561s0001, Bostr.25219s0069,
Bostr.25219s0093, Bostr.25219s0120, Bostr.25219s0121, Bostr.25219s0151, Bostr.25219s0245, Bostr.25219s0247, Bostr.25219s0310, Bostr.25219s0311, Bostr.25375s0019, Bostr.25463s0080, Bostr.25463s0149, Bostr.25463s0156, Bostr.25463s0363, Bostr.25494s0003, Bostr.25542s0012, Bostr.25542s0037, Bostr.25542s0047, Bostr.25542s0092, Bostr.25542s0093, Bostr.25542s0122, Bostr.25542s0189, Bostr.25542s0227, Bostr.25542s0240, Bostr.2570s0058, Bostr.2570s0095,
Bostr.2570s0101, Bostr.2570s0120, Bostr.2570s0153, Bostr.2570s0199, Bostr.2570s0232, Bostr.25993s0024, Bostr.25993s0058, Bostr.25993s0215, Bostr.25993s0230, Bostr.25993s0246, Bostr.25993s0290, Bostr.25993s0300, Bostr.25993s0388, Bostr.25993s0400, Bostr.25993s0403, Bostr.25993s0440, Bostr.25993s0460, Bostr.25993s0491, Bostr.25993s0578, Bostr.2618s0040, Bostr.2618s0057, Bostr.26326s0005, Bostr.26326s0030, Bostr.26527s0011, Bostr.26527s0014,
Bostr.26527s0108, Bostr.26527s0109, Bostr.26527s0177, Bostr.26527s0213, Bostr.26527s0290, Bostr.26527s0302, Bostr.26527s0311, Bostr.26527s0345, Bostr.26527s0356, Bostr.26527s0395, Bostr.26527s0442, Bostr.26527s0445, Bostr.26527s0471, Bostr.26675s0024, Bostr.26675s0034, Bostr.26675s0072, Bostr.26675s0080, Bostr.26675s0289, Bostr.26675s0296, Bostr.26675s0427, Bostr.26833s0105, Bostr.26833s0153, Bostr.26833s0254, Bostr.26833s0278, Bostr.26833s0388,
Bostr.26833s0399, Bostr.26833s0409, Bostr.26833s0415, Bostr.26833s0434, Bostr.26833s0435, Bostr.26833s0473, Bostr.26833s0607, Bostr.26833s0650, Bostr.26833s0720, Bostr.26833s0741, Bostr.26833s0772, Bostr.26833s0861, Bostr.26833s0950, Bostr.26833s0955, Bostr.26959s0110, Bostr.26959s0346, Bostr.26959s0373, Bostr.26959s0401, Bostr.27895s0119, Bostr.27991s0046, Bostr.27991s0076, Bostr.27991s0078, Bostr.27991s0097, Bostr.28243s0025, Bostr.28625s0066,
Bostr.28625s0112, Bostr.28625s0136, Bostr.28625s0154, Bostr.28625s0205, Bostr.28625s0219, Bostr.28625s0238, Bostr.28625s0314, Bostr.2902s0046, Bostr.2902s0062, Bostr.2902s0075, Bostr.2902s0107, Bostr.2902s0128, Bostr.2902s0178, Bostr.2902s0266, Bostr.2902s0313, Bostr.29044s0028, Bostr.29223s0014, Bostr.29223s0047, Bostr.29223s0115, Bostr.29223s0158, Bostr.29827s0001, Bostr.29827s0054, Bostr.29827s0168, Bostr.29827s0196, Bostr.29827s0264,
Bostr.29827s0268, Bostr.2983s0120, Bostr.2983s0172, Bostr.2983s0211, Bostr.29938s0005, Bostr.30057s0039, Bostr.30275s0086, Bostr.30275s0105, Bostr.30275s0162, Bostr.30275s0226, Bostr.30275s0478, Bostr.3053s0001, Bostr.3053s0018, Bostr.3288s0005, Bostr.3288s0071, Bostr.3288s0161, Bostr.3288s0168, Bostr.3359s0001, Bostr.3359s0081, Bostr.3359s0148, Bostr.3640s0079, Bostr.3640s0116, Bostr.3751s0046, Bostr.3877s0017, Bostr.4485s0006,
Bostr.5022s0044, Bostr.5022s0150, Bostr.5224s0004, Bostr.5224s0014, Bostr.5224s0015, Bostr.5325s0115, Bostr.5763s0010, Bostr.5763s0023, Bostr.5763s0031, Bostr.5763s0080, Bostr.5763s0086, Bostr.6251s0051, Bostr.6251s0062, Bostr.6251s0157, Bostr.6758s0024, Bostr.6758s0049, Bostr.6758s0056, Bostr.6758s0083, Bostr.6758s0084, Bostr.6864s0103, Bostr.6864s0186, Bostr.6864s0249, Bostr.6864s0267, Bostr.6864s0268, Bostr.7128s0103,
Bostr.7128s0128, Bostr.7128s0130, Bostr.7128s0475, Bostr.7128s0530, Bostr.7128s0577, Bostr.7200s0030, Bostr.7200s0038, Bostr.7305s0021, Bostr.7867s0004, Bostr.7867s0076, Bostr.7867s0161, Bostr.7867s0164, Bostr.7867s0183, Bostr.7867s0199, Bostr.7867s0267, Bostr.7867s0326, Bostr.7867s0377, Bostr.7867s0390, Bostr.7867s0453, Bostr.7867s0499, Bostr.7867s0500, Bostr.7867s0506, Bostr.7867s0516, Bostr.7867s0517, Bostr.7867s0601,
Bostr.7867s0608, Bostr.7867s0654, Bostr.7867s0667, Bostr.7867s0675, Bostr.7867s0755, Bostr.7867s0880, Bostr.7867s1130, Bostr.7867s1337, Bostr.7867s1421, Bostr.7867s1444, Bostr.7867s1540, Bostr.9017s0018, Bostr.9017s0019, Bostr.9345s0050, Bostr.9345s0057, Bostr.9345s0067, Bostr.9686s0002
